# Protein homeostasis > protein quality control > ER Quality Control (ERQC) machinery > calnexin/calreticulin chaperone system

Organism: Populus trichocarpa
Source: MapMan bin assignment (PLAZA 5.0)

Protein homeostasis > protein quality control > ER Quality Control (ERQC) machinery > calnexin/calreticulin chaperone system > CNX-CRT cycle (8):
- LOC112327650 (calreticulin)
- LOC18100843 (calreticulin-3)
- LOC18106880 (calreticulin-3)
- LOC7456666 (calnexin homolog)
- LOC7459231 (calreticulin-3)
- LOC7478905 (calreticulin)
- LOC7484903 (calnexin homolog)
- Potri.001G070600

Protein homeostasis > protein quality control > ER Quality Control (ERQC) machinery > calnexin/calreticulin chaperone system > UDP-glucose glycoprotein glucosyltransferase (UGGT) (1):
LOC7480765

Protein homeostasis > protein quality control > ER Quality Control (ERQC) machinery > calnexin/calreticulin chaperone system > alpha-1,2 mannosidase (MNS) (1):
LOC7472574

Protein homeostasis > protein quality control > ER Quality Control (ERQC) machinery > calnexin/calreticulin chaperone system > alpha-1,2 exomannosidase (MNL) (3):
- LOC7458017 (alpha-mannosidase I MNS5)
- LOC7467521 (alpha-mannosidase I MNS4)
- LOC7474874 (alpha-mannosidase I MNS5)

Identifier: 19.1.1.1
Parent bin: Protein homeostasis > protein quality control > ER Quality Control (ERQC) machinery
Child terms with annotated genes: Protein homeostasis > protein quality control > ER Quality Control (ERQC) machinery > calnexin/calreticulin chaperone system > CNX-CRT cycle (8); Protein homeostasis > protein quality control > ER Quality Control (ERQC) machinery > calnexin/calreticulin chaperone system > UDP-glucose glycoprotein glucosyltransferase (UGGT) (1); Protein homeostasis > protein quality control > ER Quality Control (ERQC) machinery > calnexin/calreticulin chaperone system > alpha-1,2 mannosidase (MNS) (1); Protein homeostasis > protein quality control > ER Quality Control (ERQC) machinery > calnexin/calreticulin chaperone system > alpha-1,2 exomannosidase (MNL) (3)
